Organism: Chenopodium quinoa
Source: MapMan bin assignment (MapMan store resource 546)

Genes assigned to this bin (6):
aur62043966-ra, aur62041620-ra, aur62005677-ra, aur62036000-ra, aur62028878-ra, aur62042661-ra

MapMan bin: External stimuli response > pathogen > pattern-triggered immunity (PTI) network > fungal elicitor response > protein kinase (PBL27/RLCK185)
Identifier: 26.9.1.2.3
Parent bin: External stimuli response > pathogen > pattern-triggered immunity (PTI) network > fungal elicitor response
